Organism: Glacieibacterium arshaanense. Proteins placed by automatic annotation (unreviewed entries).

Member: UDP-glucose--hexose-1-phosphate uridylyltransferase (EC 2.7.7.12). Genes: EUV02_02790 (A0A4Y9EQT4)
  alpha-D-galactose 1-phosphate + UDP-alpha-D-glucose = alpha-D-glucose 1-phosphate + UDP-alpha-D-galactose [RHEA:13989]
Member: UDP-glucose 4-epimerase (EC 5.1.3.2). Genes: galE (EUV02_10580, A0A4Y9ENE6)
  UDP-alpha-D-glucose = UDP-alpha-D-galactose [RHEA:22168]

Pathway: galactose metabolism (carbohydrate metabolism) in Glacieibacterium arshaanense.
